# Lipid metabolism > glycerolipid biosynthesis > phosphatidylethanolamine > mitochondrial phosphatidylserine decarboxylation pathway > membrane juxtaposition-dependent route > MICOS complex > component Mic60

Organism: Durio zibethinus
Source: MapMan bin assignment (PLAZA 5.0)

Genes assigned to this bin (2):
- Duzib187G0704
- Duzib147G0642

Identifier: 5.2.4.3.2.1.1
Parent bin: Lipid metabolism > glycerolipid biosynthesis > phosphatidylethanolamine > mitochondrial phosphatidylserine decarboxylation pathway > membrane juxtaposition-dependent route > MICOS complex
